Chromatin organisation > nucleosome remodeling > ISWI chromatin remodeling complexes > ISWI-CDM complex
Lonicera japonica, MapMan bin assignment (PLAZA 5.0)

Identifier: 12.4.2.2
Parent bin: Chromatin organisation > nucleosome remodeling > ISWI chromatin remodeling complexes
Child terms with annotated genes: Chromatin organisation > nucleosome remodeling > ISWI chromatin remodeling complexes > ISWI-CDM complex > component DDP (2); Chromatin organisation > nucleosome remodeling > ISWI chromatin remodeling complexes > ISWI-CDM complex > component MSI3 (1)

Chromatin organisation > nucleosome remodeling > ISWI chromatin remodeling complexes > ISWI-CDM complex > component DDP (2):
- Lj1C219T5
- Lj1A305G17

Chromatin organisation > nucleosome remodeling > ISWI chromatin remodeling complexes > ISWI-CDM complex > component MSI3 (1):
- Lj9A393T56
